Hydrolases: acting on carbon-sulfur bonds (EC 3.13) in the metabolic network rhea_CAEEL of Caenorhabditis elegans

- adenosylhomocysteinase: S-adenosyl-L-homocysteine + H2O <=> adenosine + L-homocysteine [generic compartment 1]. Genes: ahcy-1. EC 3.13.2.1
